Serotonin biosynthesis in Pomatostomus ruficeps

Class: Aromatic compound metabolism. Proteins placed by automatic annotation (unreviewed entries).

Sub-pathway: serotonin from L-tryptophan
Step 1 of 2: tryptophan 5-monooxygenase (EC 1.14.16.4). Genes: Tph1 (POSRUF_R08468, A0A7L2TXP5)
  (6R)-L-erythro-5,6,7,8-tetrahydrobiopterin + L-tryptophan + O2 = 5-hydroxy-L-tryptophan + (4aS,6R)-4a-hydroxy-L-erythro-5,6,7,8-tetrahydrobiopterin [RHEA:16709]
